A KEGG organism pathway
Organism: Gemmatimonas phototrophica (Prokaryotes > Bacteria > Gemmatimonadota > Gemmatimonas)
Projected from a reference pathway through KEGG orthologs, so not all of it need apply to this organism.
Only part of this genome's gene assignments is listed here.

Reaction sequence 1 (genes listed for only part of it):
(1) Chorismate => Anthranilate. Chorismate + Ammonia <=> Anthranilate + Pyruvate + H2O (R00985, EC 4.1.3.27). Catalysed by anthranilate synthase component I: GEMMAAP_12200; anthranilate synthase component II: GEMMAAP_08840. Alternatively: Chorismate + L-Glutamine <=> Anthranilate + Pyruvate + L-Glutamate (R00986, EC 4.1.3.27). Catalysed by anthranilate synthase component I: GEMMAAP_12200; anthranilate synthase component II: GEMMAAP_08840.
(2) Anthranilate <=> N-(5-Phospho-D-ribosyl)anthranilate. Reaction R01073.
(3) N-(5-Phospho-D-ribosyl)anthranilate <=> 1-(2-Carboxyphenylamino)-1-deoxy-D-ribulose 5-phosphate (R03509, EC 5.3.1.24). Catalysed by phosphoribosylanthranilate isomerase: GEMMAAP_09325.
(4) 1-(2-Carboxyphenylamino)-1-deoxy-D-ribulose 5-phosphate <=> Indoleglycerol phosphate. Reaction R03508.
(5) Indoleglycerol phosphate <=> L-Tryptophan. Reaction R02722.

Further reactions:
  Phenylpyruvate <=> L-Phenylalanine. L-Phenylalanine + 2-Oxoglutarate <=> Phenylpyruvate + L-Glutamate (R00694, EC 2.6.1.1, 2.6.1.57, 2.6.1.9). Catalysed by aspartate aminotransferase: GEMMAAP_04675; histidinol-phosphate aminotransferase: GEMMAAP_01080, GEMMAAP_16135, GEMMAAP_18505; aromatic-amino-acid transaminase: GEMMAAP_00280.
  3-(4-Hydroxyphenyl)pyruvate <=> L-Tyrosine. L-Tyrosine + 2-Oxoglutarate <=> 3-(4-Hydroxyphenyl)pyruvate + L-Glutamate (R00734, EC 2.6.1.1, 2.6.1.57, 2.6.1.9). Catalysed by aspartate aminotransferase: GEMMAAP_04675; histidinol-phosphate aminotransferase: GEMMAAP_01080, GEMMAAP_16135, GEMMAAP_18505; aromatic-amino-acid transaminase: GEMMAAP_00280.
  Prephenate => L-Arogenate. Oxaloacetate + L-Arogenate <=> L-Aspartate + Prephenate (R01731, EC 2.6.1.57). Catalysed by aromatic-amino-acid transaminase: GEMMAAP_00280.

The pathway described above: Phenylalanine, tyrosine and tryptophan biosynthesis - Gemmatimonas phototrophica
KEGG pathway gph00400
Class: Metabolism > Amino acid metabolism

Modules complete in this genome:
  Tryptophan biosynthesis, chorismate => tryptophan (M00023)
